A KEGG organism pathway
Organism: Coprobacter fastidiosus (Prokaryotes > Bacteria > Bacteroidota > Coprobacter)
Projected from a reference pathway through KEGG orthologs, so not all of it need apply to this organism.

Reactions:
* Hexadecanoic acid <=> Palmitoyl-CoA. ATP + Hexadecanoic acid + CoA <=> AMP + Palmitoyl-CoA + Diphosphate (R01280, EC 6.2.1.3). Catalysed by long-chain-fatty-acid---CoA ligase: Cfast33896_00440, Cfast33896_14210, Cfast33896_20190.
* Primary alcohol <=> Aldehyde. Primary alcohol + NAD+ <=> Aldehyde + NADH + H+ (R00623, EC 1.1.1.1). Catalysed by alcohol dehydrogenase: Cfast33896_07840.
* Aldehyde <=> Fatty acid. Aldehyde + NAD+ + H2O <=> Fatty acid + NADH + H+ (R00631, EC 1.2.1.3). Catalysed by aldehyde dehydrogenase (NAD+): Cfast33896_26130.

The pathway described above: Fatty acid degradation - Coprobacter fastidiosus
KEGG pathway cfas00071
Class: Metabolism > Lipid metabolism

Modules complete in this genome:
* beta-Oxidation, acyl-CoA synthesis (M00086)
